Organism: Eubacterium siraeum DSM 15702, genome GCA_025150425.1 (Clostridia); 1 of 9 orthologous groups of one pathway present.

- KdsB, CMP-2-keto-3-deoxyoctulosonic acid synthetase (COG1212; EC 2.7.7.38): NQ549_04395 (UWP26082.1, 247 aa)
Not found in this genome: LpxA (COG1043), LpxC (COG0774), LpxD (COG1044), LpxB (COG0763), LpxK (COG1663), KdsA (COG2877), KdtA (COG1519), LpxP (COG1560)

Pathway or system: Lipid A biosynthesis.
